Vancomycin resistance - Gordonia insulae
KEGG pathway gom01502
Organism: Gordonia insulae (Prokaryotes > Bacteria > Actinomycetota > Gordonia)
Derived from the reference map by orthology, which does not show that the pathway is active here.
Class: Human Diseases > Drug resistance: antimicrobial

## Genes
ddl (D7316_03322): D-alanine--D-alanine ligase [K01921; EC 6.3.2.4]
alr (D7316_01544): Alanine racemase [K01775; EC 5.1.1.1]
murF_2 (D7316_03321): UDP-N-acetylmuramoyl-tripeptide--D-alanyl-D-alanine ligase [K01929; EC 6.3.2.10]
mraY (D7316_00272): Phospho-N-acetylmuramoyl-pentapeptide-transferase [K01000; EC 2.7.8.13]
murG (D7316_00275): UDP-N-acetylglucosamine--N-acetylmuramyl-(pentapeptide) pyrophosphoryl-undecaprenol N-acetylglucosamine transferase [K02563; EC 2.4.1.227]
D7316_01095: hypothetical protein [K07260; EC 3.4.17.14]
